A KEGG organism pathway
Organism: Kwoniella botswanensis (Eukaryotes > Fungi > Basidiomycetes > Tremellomycetes)
Projected from a reference pathway through KEGG orthologs, so not all of it need apply to this organism.
Only part of this genome's gene assignments is listed here.

Reactions
- Pyruvate + Thiamin diphosphate => 2-(alpha-Hydroxyethyl)thiamine diphosphate. Pyruvate + Thiamin diphosphate <=> 2-(alpha-Hydroxyethyl)thiamine diphosphate + CO2 (R00014, EC 1.2.4.1). Catalysed by pyruvate dehydrogenase E1 component subunit alpha: L199_006923 (90017907).
- 2-(alpha-Hydroxyethyl)thiamine diphosphate + Enzyme N6-(lipoyl)lysine <=> [Dihydrolipoyllysine-residue acetyltransferase] S-acetyldihydrolipoyllysine + Thiamin diphosphate (R03270, EC 1.2.4.1). Catalysed by pyruvate dehydrogenase E1 component subunit alpha: L199_006923.
- Enzyme N6-(dihydrolipoyl)lysine <=> Enzyme N6-(lipoyl)lysine. Enzyme N6-(dihydrolipoyl)lysine + NAD+ <=> Enzyme N6-(lipoyl)lysine + NADH + H+ (R07618, EC 1.8.1.4). Catalysed by dihydrolipoyl dehydrogenase: L199_007211 (90018195).
- Oxaloacetate <=> (S)-Malate. (S)-Malate + NAD+ <=> Oxaloacetate + NADH + H+ (R00342, EC 1.1.1.37). Catalysed by malate dehydrogenase: L199_004248 (90015232), L199_004616 (90015600).
- Phosphoenolpyruvate => Pyruvate. ATP + Pyruvate <=> ADP + Phosphoenolpyruvate (R00200, EC 2.7.1.40). Catalysed by pyruvate kinase: L199_001752 (90012739).
- Acetate <=> Acetyl adenylate. ATP + Acetate <=> Diphosphate + Acetyl adenylate (R00316, EC 6.2.1.1). Catalysed by acetyl-CoA synthetase: L199_001355 (90012342).
- Acetyl adenylate <=> Acetyl-CoA. Acetyl adenylate + CoA <=> AMP + Acetyl-CoA (R00236, EC 6.2.1.1). Catalysed by acetyl-CoA synthetase: L199_001355.
- Acetyl-CoA => (R)-2-Hydroxybutane-1,2,4-tricarboxylate. Acetyl-CoA + H2O + 2-Oxoglutarate <=> (R)-2-Hydroxybutane-1,2,4-tricarboxylate + CoA (R00271, EC 2.3.3.14). Catalysed by homocitrate synthase: L199_007245 (90018229).
- Acetyl-CoA => (S)-Malate. (S)-Malate + CoA <=> Acetyl-CoA + H2O + Glyoxylate (R00472, EC 2.3.3.9). Catalysed by malate synthase: L199_002412 (90013399).
- (S)-Malate <=> Pyruvate. (S)-Malate + NAD+ <=> Pyruvate + CO2 + NADH + H+ (R00214, EC 1.1.1.38). Catalysed by malate dehydrogenase (oxaloacetate-decarboxylating): L199_002312 (90013299).
- Pyruvate => Oxaloacetate. ATP + Pyruvate + HCO3- <=> ADP + Orthophosphate + Oxaloacetate (R00344, EC 6.4.1.1). Catalysed by pyruvate carboxylase: L199_002004 (90012991).
- Acetyl-CoA => Malonyl-CoA. ATP + Acetyl-CoA + HCO3- <=> ADP + Orthophosphate + Malonyl-CoA (R00742, EC 6.4.1.2). Catalysed by acetyl-CoA carboxylase / biotin carboxylase 1: L199_001912 (90012899).
- Acetyl-CoA => alpha-Isopropylmalate. alpha-Isopropylmalate + CoA <=> Acetyl-CoA + 3-Methyl-2-oxobutanoic acid + H2O (R01213, EC 2.3.3.13). Catalysed by 2-isopropylmalate synthase: L199_001200 (90012187).
- Oxaloacetate <=> Phosphoenolpyruvate. ATP + Oxaloacetate <=> ADP + Phosphoenolpyruvate + CO2 (R00341, EC 4.1.1.49). Catalysed by phosphoenolpyruvate carboxykinase (ATP): L199_005223 (90016207).
- Phosphoenolpyruvate => Pyruvate. Nucleoside triphosphate + Pyruvate <=> NDP + Phosphoenolpyruvate (R02320, EC 2.7.1.40). Catalysed by pyruvate kinase: L199_001752.
- (S)-Malate <=> Fumarate. (S)-Malate <=> Fumarate + H2O (R01082, EC 4.2.1.2). Catalysed by fumarate hydratase, class II: L199_000877 (90011864).
- (S)-Lactate => Pyruvate. (S)-Lactate + 2 Ferricytochrome c <=> Pyruvate + 2 Ferrocytochrome c + 2 H+ (R00196, EC 1.1.2.3). Catalysed by L-lactate dehydrogenase (cytochrome): L199_005572 (90016556).
- Ethanol <=> Acetaldehyde. Ethanol + NADP+ <=> Acetaldehyde + NADPH + H+ (R00746, EC 1.1.1.2). Catalysed by alcohol dehydrogenase (NADP+): L199_003272 (90014257), L199_003768 (90014752), L199_007400 (90018384).
- Ethanol <=> Acetaldehyde. Ethanol + NAD+ <=> Acetaldehyde + NADH + H+ (R00754, EC 1.1.1.1). Catalysed by S-(hydroxymethyl)glutathione dehydrogenase / alcohol dehydrogenase: L199_007897 (90018881).

The pathway described above: Pyruvate metabolism - Kwoniella botswanensis
KEGG pathway kbo00620
Class: Metabolism > Carbohydrate metabolism
